Organism: Pararobbsia alpina. Proteins placed by automatic annotation (unreviewed entries).

Sub-pathway: D-ribose 5-phosphate from beta-D-ribopyranose
Step 2 of 2: ribokinase (EC 2.7.1.15). Genes: rbsK_1 (LMG28138_01536, A0A6S7AZP4), rbsK_2 (LMG28138_03613, A0A6S7BBM9), rbsK_3 (LMG28138_04478, A0A6S7CVA1)
  D-ribose + ATP = D-ribose 5-phosphate + ADP + H(+) [RHEA:13697]

Pathway: D-ribose degradation (carbohydrate metabolism) in Pararobbsia alpina.
